Glycerophospholipid metabolism in Marinobacter mangrovi
Subsystem of 2803918.3 (emmamglass/ProbioticsAndWomensHealth), a genome-scale metabolic model of Marinobacter mangrovi. It holds 32 reactions and 33 genes.
The model file names no subsystems; reactions are grouped by the subsystem or pathway that their identifiers have in BiGG, VMH, KEGG or MetaCyc, so a group may be only a fragment of its pathway.
Gene identifiers with a prefix, such as tpar:AV541_04870, appear to be sequence matches in KEGG and can belong to other species.

reaction | equation | compartment | EC | gene rule | PMID
Phsophatidyl-L-serine carboxy-lyase | ps_BS + H+ ⇌ Phosphatidylethanolamine + CO2 | cytosol | 4.1.1.65 | tpar:AV541_04870 or lbl:LBL_1850 or lil:LA_2616 or msr:AU15_00565 or lst:LSS_02669 | -
Phosphatidylethanolamine phosphatidohydrolase | H2O + Phosphatidylethanolamine ⇌ 1,2-diacyl-sn-glycerol 3-phosphate + H+ + Aminoethanol | cytosol | 3.1.4.4 | vgo:GJW-30_1_04197 | -
Ethanolamine Ammonia-Lyase (Acetaldehyde-Forming) | Aminoethanol → NH3 + Acetaldehyde | cytosol | 4.3.1.7 | msq:BKP64_13565 or mara:D0851_14385 | -
Phosphatidylcholine phosphatidohydrolase | Lecithin + H2O ⇌ Choline + H+ + 1,2-diacyl-sn-glycerol 3-phosphate | cytosol | 3.1.4.4 | vgo:GJW-30_1_04197 | -
CTP:phosphatidate cytidyltransferase | CTP + 1,2-diacyl-sn-glycerol 3-phosphate ⇌ CDP-diacylglycerol + PPi | cytosol | 2.7.7.41 | mara:D0851_19270 | -
Cdp-Diacylglycerol:Phosphatidylglycerol 3-Phosphatidyltransferase | CDP-diacylglycerol + Phosphatidylglycerol ⇌ Cardiolipin + CMP + H+ | cytosol | 2.7.8.- | maq:Maqu_0948 | -
cardiolipin synthase | 2 Phosphatidylglycerol ⇌ Cardiolipin + Glycerol | cytosol | 2.7.8.- | caba:SBC2_45820 or xph:XppCFBP6546_13635 or maq:Maqu_0505 or mnv:MNVI_01390 | -
CDPdiacylglycerol:sn-glycerol-3-phosphate 3-phosphatidyltransferase | Glycerol-3-phosphate + CDP-diacylglycerol ⇌ CMP + H+ + Phosphatidylglycerophosphate | cytosol | 2.7.8.5 | mlq:ASQ50_02055 or pbf:CFX0092_A3237 | -
Phosphatidylglycerophosphate phosphohydrolase | Phosphatidylglycerophosphate + H2O ⇌ Phosphate + Phosphatidylglycerol | cytosol | 3.1.3.27 | abai:IMCC26256_111383 or msx:AU14_14025 | -
Phosphatidylglycerol cholinephosphohydrolase | Phosphatidylglycerol + H2O ⇌ H+ + Glycerol-3-phosphate + 1,2-Diacyl-sn-glycerol | cytosol | 3.1.4.3 | mrm:A7982_04112 | -
RXN-6841 | FAD + Glycerol-3-phosphate ⇌ Glycerone-phosphate + FADH2 | cytosol | 1.1.5.3, 1.1.99.5 | ccl:Clocl_3405 or mpar:F7D14_13910 or marj:MARI_11680 | -
1.1.1.8-RXN | NAD + Glycerol-3-phosphate ⇌ NADH + H+ + Glycerone-phosphate | cytosol | 1.1.1.8, 1.1.1.94 | msx:AU14_01790 | -
Glycerol-3-Phosphate Dehydrogenase (Nad(P)+)-(Nadp) | NADP + Glycerol-3-phosphate ⇌ NADPH + H+ + Glycerone-phosphate | cytosol | 1.1.1.94 | msx:AU14_01790 | -
Geranylgeranyl Diphosphate:Sn-Glyceryl Phosphate Geranylgeranyltransferase | Glycerol-3-phosphate + Geranylgeranyl diphosphate → sn-3-O-(Geranylgeranyl)glycerol 1-phosphate + PPi + H+ | cytosol | 2.5.1.41 | dfe:Dfer_4244 | -
CTP:sn-glycerol-3-phosphate cytidylyltransferase | CTP + Glycerol-3-phosphate ⇌ PPi + CDPglycerol | cytosol | 2.7.7.39 | - | -
Phosphatidylethanolamine Ethanolaminephosphohydrolase | H2O + Phosphatidylethanolamine ⇌ Phosphoethanolamine + H+ + 1,2-Diacyl-sn-glycerol | cytosol | 3.1.4.3 | mrm:A7982_04112 | -
CTP:ethanolamine-phosphate cytidylyltransferase | CTP + Phosphoethanolamine ⇌ CDPethanolamine + PPi | cytosol | 2.7.7.14 | - | -
Phosphatidylethanolamine 2-acylhydrolase | H2O + Phosphatidylethanolamine ⇌ L-2-Lysophosphatidylethanolamine + Carboxylic acid + H+ | cytosol | 3.1.1.4 | mad:HP15_1859 or msr:AU15_08050 or mad:HP15_210 | -
Phosphatidylserine 1-acylhydrolase | H2O + ps_BS ⇌ 2-Acyl-sn-glycero-3-phosphoserine + Carboxylic acid + H+ | cytosol | 3.1.1.32 | mad:HP15_210 | -
Phosphatidylethanolamine 1-acylhydrolase | H2O + Phosphatidylethanolamine ⇌ L-1-Lysophosphatidylethanolamine + Carboxylic acid + H+ | cytosol | 3.1.1.32 | mad:HP15_210 | -
L-2-Lysophosphatidylethanolamine aldehydohydrolase | L-1-Lysophosphatidylethanolamine + H2O ⇌ Carboxylic acid + H+ + Glycerophosphoethanolamine | cytosol | 3.1.1.5 | aym:YM304_37040 or dal:Dalk_2094 | -
1-Acyl-sn-glycero-3-phosphoethanolamine aldehydohydrolase | H2O + L-2-Lysophosphatidylethanolamine ⇌ Carboxylic acid + H+ + Glycerophosphoethanolamine | cytosol | 3.1.1.5 | aym:YM304_37040 or dal:Dalk_2094 | -
2-Lysophosphatidylcholine Acylhydrolase | H2O + 2-Lysolecithin ⇌ Carboxylic acid + H+ + Glycerophosphocholine | cytosol | 3.1.1.5 | aym:YM304_37040 or dal:Dalk_2094 | -
Sn-Glycero-3-Phosphocholine Glycerophosphohydrolase | Glycerophosphocholine + H2O → H+ + Glycerol-3-phosphate + Choline | cytosol | 3.1.4.2, 3.1.4.46 | maq:Maqu_3697 or msq:BKP64_03195 | -
2-Acyl-sn-glycero-3-phosphocholine acylhydrolase | H2O + 3-Lysolecithin ⇌ H+ + Glycerophosphocholine + Fatty acid | cytosol | 3.1.1.5 | aym:YM304_37040 or dal:Dalk_2094 | -
Phosphatidylcholine 2-acylhydrolase | H2O + Lecithin ⇌ 2-Lysolecithin + H+ + Fatty acid | cytosol | 3.1.1.4 | mad:HP15_1859 or msr:AU15_08050 or mad:HP15_210 | -
Phosphatidylcholine 1-acylhydrolase | H2O + Lecithin ⇌ 3-Lysolecithin + H+ + Fatty acid | cytosol | 3.1.1.32 | mad:HP15_210 | -
Glycerophosphodiester phosphodiesterase (Glycerophosphoethanolamine) | Glycerophosphoethanolamine + H2O → H+ + Glycerol-3-phosphate + Aminoethanol | cytosol | 3.1.4.2, 3.1.4.46 | maq:Maqu_3697 or msq:BKP64_03195 | -
S-Adenosyl-L-methionine:phosphatidylethanolamine N-methyltransferase | S-Adenosyl-L-methionine + Phosphatidylethanolamine ⇌ Phosphatidyl-N-methylethanolamine + S-Adenosyl-homocysteine + H+ | cytosol | 2.1.1.17 | kqi:F1D05_10460 | -
S-Adenosyl-L-Methionine:Phosphatidyl-N-Dimethylethanolamine N-Methyltransferase | Phosphatidyl-N-dimethylethanolamine + S-Adenosyl-L-methionine ⇌ S-Adenosyl-homocysteine + H+ + Lecithin | cytosol | 2.1.1.71 | kqi:F1D05_10460 | -
Phosphatidyl-N-Methylethanolamine N-Methyltransferase | S-Adenosyl-L-methionine + Phosphatidyl-N-methylethanolamine ⇌ S-Adenosyl-homocysteine + H+ + Phosphatidyl-N-dimethylethanolamine | cytosol | 2.1.1.71 | kqi:F1D05_10460 | -
CDP-2,3-di-O-geranylgeranyl-sn-glycerol synthase | 2,3-Bis-O-(geranylgeranyl)glycerol 1-phosphate + CTP ⇌ CDP-2,3-bis-O-(geranylgeranyl)-sn-glycerol + PPi | cytosol | 2.7.7.67 | msq:BKP64_17980 | -

Genes: ccl:Clocl_3405, mpar:F7D14_13910, marj:MARI_11680, tpar:AV541_04870, lbl:LBL_1850, lil:LA_2616, msr:AU15_00565, lst:LSS_02669, vgo:GJW-30_1_04197, caba:SBC2_45820, xph:XppCFBP6546_13635, maq:Maqu_0505, mnv:MNVI_01390, mad:HP15_1859, msr:AU15_08050, mad:HP15_210, mara:D0851_19270, maq:Maqu_3697, msq:BKP64_03195, aym:YM304_37040, dal:Dalk_2094, abai:IMCC26256_111383, msx:AU14_14025, msq:BKP64_13565, mara:D0851_14385, mrm:A7982_04112, maq:Maqu_0948, msq:BKP64_17980, dfe:Dfer_4244, msx:AU14_01790, kqi:F1D05_10460, mlq:ASQ50_02055, pbf:CFX0092_A3237